Coenzyme F420 biosynthesis in Reticulibacter mediterranei

Class: Cofactor biosynthesis. Proteins placed by automatic annotation (unreviewed entries).

Member: phosphoenolpyruvate guanylyltransferase (EC 2.7.7.105). Genes: cofC (KSF_010680, A0A8J3IHT9)
  phosphoenolpyruvate + GTP + H(+) = enolpyruvoyl-2-diphospho-5'-guanosine + diphosphate [RHEA:30519]
